CDP-diacylglycerol biosynthesis in Sedimenticola thiotaurini

Class: Phospholipid metabolism. Proteins placed by automatic annotation (unreviewed entries).

Sub-pathway: CDP-diacylglycerol from sn-glycerol 3-phosphate
Step 3 of 3: phosphatidate cytidylyltransferase (EC 2.7.7.41). Genes: AAY24_01915 (A0A0F7JS66)
  a 1,2-diacyl-sn-glycero-3-phosphate + CTP + H(+) = a CDP-1,2-diacyl-sn-glycerol + diphosphate [RHEA:16229]
